(R)-mevalonate degradation in Flavobacterium arcticum

Class: Metabolic intermediate metabolism. Proteins placed by automatic annotation (unreviewed entries).

Sub-pathway: (S)-3-hydroxy-3-methylglutaryl-CoA from (R)-mevalonate
Step 1 of 1: hydroxymethylglutaryl-CoA reductase (EC 1.1.1.88). Genes: DVK85_03560 (A0A345H9U7)
  (R)-mevalonate + 2 NAD(+) + CoA = (3S)-3-hydroxy-3-methylglutaryl-CoA + 2 NADH + 2 H(+) [RHEA:14833]
